Organism: Phocoenobacter uteri. Proteins placed by automatic annotation (unreviewed entries).

Sub-pathway: menaquinol from 1,4-dihydroxy-2-naphthoate
Step 1 of 2: 1,4-dihydroxy-2-naphthoate polyprenyltransferase (EC 2.5.1.74). Genes: menA (NCTC12872_01957, A0A379CCK5)
  an all-trans-polyprenyl diphosphate + 1,4-dihydroxy-2-naphthoate + H(+) = a 2-demethylmenaquinol + CO2 + diphosphate [RHEA:26478]
Step 2 of 2: demethylmenaquinone methyltransferase (EC 2.1.1.163); 2-methoxy-6-polyprenyl-1,4-benzoquinol methylase (EC 2.1.1.201). Genes: ubiE_2 (NCTC12872_01863, A0A379CDM1)
  a 2-demethylmenaquinol + S-adenosyl-L-methionine = a menaquinol + S-adenosyl-L-homocysteine + H(+) [RHEA:42640]
  a 2-methoxy-6-(all-trans-polyprenyl)benzene-1,4-diol + S-adenosyl-L-methionine = a 5-methoxy-2-methyl-3-(all-trans-polyprenyl)benzene-1,4-diol + S-adenosyl-L-homocysteine + H(+) [RHEA:28286]

Not placed at a step:
Member: isochorismate synthase (EC 5.4.4.2). Genes: menF (NCTC12872_00666, A0A379C954)
  chorismate = isochorismate [RHEA:18985]
Member: 2-succinyl-5-enolpyruvyl-6-hydroxy-3-cyclohexene-1-carboxylic-acid synthase (EC 2.2.1.9). Genes: menD (NCTC12872_01881, A0A379CBY6)
  isochorismate + 2-oxoglutarate + H(+) = 5-enolpyruvoyl-6-hydroxy-2-succinyl-cyclohex-3-ene-1-carboxylate + CO2 [RHEA:25593]
Member: 2-succinyl-6-hydroxy-2,4-cyclohexadiene-1-carboxylate synthase (EC 4.2.99.20). Genes: menH (NCTC12872_01880, A0A379CCM4)
  5-enolpyruvoyl-6-hydroxy-2-succinyl-cyclohex-3-ene-1-carboxylate = (1R,6R)-6-hydroxy-2-succinyl-cyclohexa-2,4-diene-1-carboxylate + pyruvate [RHEA:25597]
Member: 1,4-dihydroxy-2-naphthoyl-CoA synthase (EC 4.1.3.36). Genes: menB (NCTC12872_01708, A0A379CBK9)
  2-succinylbenzoyl-CoA + H(+) = 1,4-dihydroxy-2-naphthoyl-CoA + H2O [RHEA:26562]

Pathway: menaquinone biosynthesis (quinol/quinone metabolism) in Phocoenobacter uteri.
